Frankia sp. Ccl3 SEED model (ModelSEED/ProjectNotebooks), a genome-scale metabolic model of Frankia sp.: subsystems with one or two reactions

- H2O + Inositol 4-phosphate → Phosphate + H+ + L-Inositol in the cytosol. myo-Inositol 4-phosphate phosphahydrolase (EC 3.1.3.25), encoded by peg.1295.
- H2O + Inositol 3-phosphate → Phosphate + H+ + L-Inositol in the cytosol. 1D-myo-Inositol 3-phosphate phosphahydrolase (EC 3.1.3.25), encoded by peg.1295.
Subsystem: Inositol catabolism

- ATP + Acetate + H+ ⇌ ADP + Acetylphosphate in the cytosol. ATP:acetate phosphotransferase (EC 2.7.2.1), encoded by peg.3502.
- NAD + Ethanol ⇌ NADH + H+ + Acetaldehyde in the cytosol. Ethanol:NAD+ oxidoreductase (EC 1.1.1.1), encoded by peg.2908.
Subsystem: Fermentations: Mixed acid

- L-Threonine ⇌ Glycine + Acetaldehyde in the cytosol. L-Threonine acetaldehyde-lyase (EC 4.1.2.5), encoded by peg.180.
Subsystem: Threonine degradation

- NAD + (S)-3-Hydroxybutyryl-CoA ⇌ NADH + H+ + Acetoacetyl-CoA in the cytosol. (S)-3-Hydroxybutanoyl-CoA:NAD+ oxidoreductase (EC 1.1.1.35), encoded by peg.1311 or peg.1531 or peg.4092.
- (S)-3-Hydroxybutyryl-CoA ⇌ (R)-3-Hydroxybutanoyl-CoA in the cytosol. (S)-3-Hydroxybutanoyl-CoA 3-epimerase (EC 5.1.2.3), encoded by peg.1311.
Subsystem: Acetyl-CoA fermentation to Butyrate

- 2-Oxoglutarate + L-2-Aminoadipate ⇌ L-Glutamate + 2-Oxoadipate in the cytosol. L-2-Aminoadipate:2-oxoglutarate aminotransferase (EC 2.6.1.39), encoded by peg.2424.
- H2O + Acetyl-CoA + 2-Oxoglutarate → CoA + H+ + Homocitrate in the cytosol. 2-Hydroxybutane-1,2,4-tricarboxylate 2-oxoglutarate-lyase (EC 2.3.3.14), encoded by peg.4440.
Subsystem: Lysine biosynthesis AAA pathway 2

- H2O + UDP-N-acetylglucosamine ⇌ UDP + N-Acetyl-D-mannosamine in the cytosol. UDP-N-acetyl-D-glucosamine 2-epimerase (EC 5.1.3.14), encoded by peg.1290.
- ATP + N-Acetyl-D-mannosamine ⇌ ADP + N-Acetylmannosamine 6-phosphate in the cytosol. ATP:N-acyl-D-mannosamine 6-phosphotransferase (EC 2.7.1.60), encoded by peg.1772.
Subsystem: CMP-N-acetylneuraminate Biosynthesis

- H2O + Bactoprenyl diphosphate → Phosphate + H+ + Undecaprenylphosphate in the cytosol. Undecaprenyl-diphosphate phosphohydrolase (EC 3.6.1.27), encoded by peg.2374 or peg.2760 or peg.4410.
Subsystem: Teichoic and lipoteichoic acids biosynthesis

- NAD + BDOH ⇌ NADH + H+ + ACTN in the cytosol. (R,R)-Butane-2,3-diol:NAD+ oxidoreductase (EC 1.1.1.4), encoded by peg.1525.
- NAD + (S,S)-2,3-Butanediol ⇌ NADH + H+ + (S)-Acetoin in the cytosol. (S,S)-Butane-2,3-diol:NAD+ oxidoreductase (EC 1.1.1.76), encoded by peg.1525.
Subsystem: Acetoin, butanediol metabolism

- ATP + Glucose-1-phosphate ⇌ PPi + ADPglucose in the cytosol. ATP:alpha-D-glucose-1-phosphate adenyltransferase (EC 2.7.7.27), encoded by peg.1648.
- UTP + Glucose-1-phosphate ⇌ PPi + UDP-glucose in the cytosol. UTP:alpha-D-glucose-1-phosphate uridylyltransferase (EC 2.7.7.9), encoded by peg.3995.
Subsystem: Sucrose Metabolism

- ATP + meso-2,6-Diaminopimelate + UDP-N-acetylmuramoyl-L-alanyl-D-glutamate → ADP + Phosphate + H+ + UDP-N-acetylmuramoyl-L-alanyl-D-gamma-glutamyl-meso-2-6-diaminopimelate in the cytosol. UDP-N-acetylmuramoyl-L-alanyl-D-glutamate:meso-2,6- (EC 6.3.2.13), encoded by peg.1392.
Subsystem: Methicillin resistance in Staphylococci

- ATP + D-Ribose ⇌ ADP + ribose-5-phosphate in the cytosol. ATP:D-ribose 5-phosphotransferase (EC 2.7.1.15), encoded by peg.1735 or peg.2514.
- ribose-5-phosphate ⇌ D-Ribulose5-phosphate in the cytosol. D-Ribose-5-phosphate ketol-isomerase (EC 5.3.1.6), encoded by peg.1146.
Subsystem: D-ribose utilization

- Isopentenyldiphosphate + DMAPP → PPi + Geranyldiphosphate in the cytosol. Dimethylallyl-diphosphate:isopentenyl-diphosphate (EC 2.5.1.1), encoded by peg.1370.
- Isopentenyldiphosphate + Geranyldiphosphate → PPi + Farnesyldiphosphate in the cytosol. Geranyl-diphosphate:isopentenyl-diphosphate geranyltrans-transferase (EC 2.5.1.1), encoded by peg.1370.
Subsystem: Carotenoids

- 2 H2O + NAD + 1-Pyrroline-5-carboxylate ⇌ NADH + L-Glutamate + H+ in the cytosol. L-1-Pyrroline-5-carboxylate:NAD+ oxidoreductase (EC 1.5.1.12), encoded by peg.2785.
- H2O + L-Arginine → NH3 + Citrulline in the cytosol. L-Arginine iminohydrolase (EC 3.5.3.6), encoded by peg.1481.
Subsystem: Arginine and Ornithine Degradation

- ATP + D-Tagatose 6-phosphate ⇌ ADP + D-Tagatose 1,6-biphosphate in the cytosol. ATP:D-tagatose-6-phosphate 1-phosphotransferase (EC 2.7.1.11), encoded by peg.3047.
Subsystem: D-Tagatose and Galactitol Utilization

- H2O + dUTP → PPi + dUMP in the cytosol. dUTP nucleotidohydrolase (EC 3.6.1.19), encoded by peg.1300 or peg.3883.
Subsystem: Nudix proteins (nucleoside triphosphate hydrolases)

- ATP + H+ + Propionate ⇌ ADP + Propionyl phosphate in the cytosol. ATP:acetate phosphotransferase (EC 2.7.2.1), encoded by peg.3502.
Subsystem: Threonine anaerobic catabolism gene cluster

- ATP + Galactose ⇌ ADP + D-Galactose 1-phosphate in the cytosol. ATP:D-galactose 1-phosphotransferase (EC 2.7.1.6), encoded by peg.3410.
- UTP + D-Galactose 1-phosphate ⇌ PPi + UDP-galactose in the cytosol. UTP:alpha-D-hexose-1-phosphate uridylyltransferase (EC 2.7.7.10), encoded by peg.3411.
Subsystem: Lactose and Galactose Uptake and Utilization

- UDP-glucose ⇌ UDP-galactose in the cytosol. UDPglucose 4-epimerase (EC 5.1.3.2), encoded by peg.1545 or peg.2497 or peg.3433 or peg.3507 or peg.3896 or peg.846.
Subsystem: N-linked Glycosylation in Bacteria

- ATP + CoA + Acetate + H+ ⇌ PPi + AMP + Acetyl-CoA in the cytosol. Acetate:CoA ligase (AMP-forming) (EC 6.2.1.1), encoded by peg.3620 or peg.3981.
Subsystem: Protein Acetylation and Deacetylation in Bacteria

- H2O + Inositol 1-phosphate → Phosphate + H+ + L-Inositol in the cytosol. myo-Inositol 1-phosphate phosphahydrolase (EC 3.1.3.25), encoded by peg.1295.
- Inositol 1-phosphate ⇌ D-glucose-6-phosphate in the cytosol. 1L-myo-Inositol-1-phosphate lyase (isomerizing) (EC 5.5.1.4), encoded by peg.4480.
Subsystem: Di-Inositol-Phosphate biosynthesis

- H+ + Prephenate → H2O + CO2 + Phenylpyruvate in the cytosol. Prephenate hydro-lyase (decarboxylating) (EC 4.2.1.51), encoded by peg.2457 or peg.2914.
Subsystem: Phenylalanine synthesis

- 2 H2O2 → 2 H2O + O2 in the cytosol. hydrogen-peroxide:hydrogen-peroxide oxidoreductase (EC 1.11.1.6), encoded by peg.1899 or peg.2912.
Subsystem: Protection from Reactive Oxygen Species

- H2O + NAD + L-Lactaldehyde ⇌ NADH + 2 H+ + L-Lactate in the cytosol. (S)-lactaldehyde:NAD+ oxidoreductase (EC 1.2.1.22), encoded by peg.2835.
Subsystem: Methylglyoxal Metabolism

- H2O + 3-oxoadipate-enol-lactone → H+ + 3-Oxoadipate in the cytosol. 4-Carboxymethylbut-3-en-4-olide enol-lactonohydrolase (EC 3.1.1.24), encoded by peg.2421 or peg.918.
Subsystem: Catechol branch of beta-ketoadipate pathway

- H2O + NAD + Betaine aldehyde ⇌ NADH + 2 H+ + BET in the cytosol. p-cumic alcohol:NAD+ oxidoreductase (EC 1.2.1.8), encoded by peg.1025.
- H2O + NADP + Betaine aldehyde ⇌ NADPH + 2 H+ + BET in the cytosol. p-Cumic alcohol:NADP+ oxidoreductase (EC 1.2.1.8), encoded by peg.1025.
Subsystem: Choline and Betaine Uptake and Betaine Biosynthesis

- ATP + 5-Formyltetrahydrofolate → ADP + Phosphate + 5-10-Methenyltetrahydrofolate in the cytosol. 5-Formyltetrahydrofolate cyclo-ligase (ADP-forming) (EC 6.3.3.2), encoded by peg.3996.
Subsystem: One-carbon metabolism by tetrahydropterines

- Reduced coenzyme F420 + 5,10-Methylenetetrahydromethanopterin ⇌ Coenzyme F420 + 5-Methyl-H4MPT in the cytosol. 5,10-Methylenetetrahydromethanopterin:coenzyme-F420 oxidoreductase (EC 1.5.99.11), encoded by peg.2726.
Subsystem: Methanogenesis

- 4-Carboxymuconolactone ⇌ H+ + 3-Carboxy-cis,cis-muconate in the cytosol. 2-Carboxy-2,5-dihydro-5-oxofuran-2-acetate lyase (decyclizing) (EC 5.5.1.2), encoded by peg.149.
Subsystem: Protocatechuate branch of beta-ketoadipate pathway

- H2O + 2-Phosphoglycolate → Phosphate + H+ + Glycolate in the cytosol. 2-Phosphoglycolate phosphohydrolase (EC 3.1.3.18), encoded by peg.423 or peg.4347 or peg.4379.
- O2 + Glycolate → H2O2 + Glyoxalate in the cytosol. (S)-2-Hydroxy-acid:oxygen 2-oxidoreductase (EC 1.1.3.15), encoded by peg.2435.
Subsystem: Glycolate, glyoxylate interconversions

- Phosphate + H+ + D-Xylulose5-phosphate → H2O + Glyceraldehyde3-phosphate + Acetylphosphate in the cytosol. D-Xylulose 5-phosphate D-glyceraldehyde-3-phosphate-lyase (EC 4.1.2.9), encoded by peg.3503.
- Phosphate + H+ + D-fructose-6-phosphate ⇌ H2O + Acetylphosphate + D-Erythrose4-phosphate in the cytosol. D-Fructose-6-phosphate D-erythrose-4-phosphate-lyase (EC 4.1.2.9), encoded by peg.3503.
Subsystem: Fermentations: Lactate

- Sedoheptulose7-phosphate ⇌ D-Glycero-D-manno-heptose7-phosphate in the cytosol. sedoheptulose 7-phosphate isomerase (EC 5.-.-.-), encoded by peg.1293.
Subsystem: LOS core oligosaccharide biosynthesis

- ATP + CoA + H+ + Succinylbenzoate → PPi + AMP + Succinylbenzoyl-CoA in the cytosol. O-Succinylbenzoate:CoA ligase (AMP-forming) (EC 6.2.1.26), encoded by peg.2218.
- S-Adenosyl-L-methionine + Demethylphylloquinone → S-Adenosyl-homocysteine + H+ + Vitamin K1 in the cytosol. rxn04674 (EC 2.1.1.-), encoded by peg.524.
Subsystem: Menaquinone and Phylloquinone Biosynthesis

- NAD + Sorbitol ⇌ NADH + H+ + D-Fructose in the cytosol. D-Glucitol:NAD+ 2-oxidoreductase (EC 1.1.1.14), encoded by peg.2250.
Subsystem: Ribitol, Xylitol, Arabitol, Mannitol and Sorbitol utilization

- ATP + D-fructose-6-phosphate ⇌ ADP + D-fructose-1,6-bisphosphate in the cytosol. ATP:D-fructose-6-phosphate 1-phosphotransferase (EC 2.7.1.11), encoded by peg.3047.
Subsystem: Hexitol degradation

- Sedoheptulose 1,7-bisphosphate ⇌ Glycerone-phosphate + D-Erythrose4-phosphate in the cytosol. Sedoheptulose 1,7-bisphosphate D-glyceraldehyde-3-phosphate-lyase (EC 4.1.2.13), encoded by peg.4315.
Subsystem: Calvin-Benson cycle

- H2O + 5-10-Methenyltetrahydrofolate ⇌ H+ + 10-Formyltetrahydrofolate in the cytosol. 5,10-Methenyltetrahydrofolate 5-hydrolase(decyclizing) (EC 3.5.4.9), encoded by peg.1473 or peg.2634.
Subsystem: Serine-glyoxylate cycle

- Malyl-CoA ⇌ Acetyl-CoA + Glyoxalate in the cytosol. (3S)-3-Carboxy-3-hydroxypropanoyl-CoA glyoxylate-lyase (EC 4.1.3.24), encoded by peg.2141 or (peg.2767 and peg.2768).
- H2O + Acetyl-CoA + Glyoxalate → CoA + H+ + L-Malate in the cytosol. L-Malate glyoxylate-lyase (CoA-acetylating) (EC 2.3.3.9), encoded by peg.1211.
Subsystem: Glyoxylate bypass

- CO2 + Acetyl-CoA + H+ + Reducedferredoxin ⇌ CoA + Pyruvate + Oxidizedferredoxin in the cytosol. rxn05938 (EC 1.2.7.1), encoded by peg.2006.
Subsystem: Pyruvate:ferredoxin oxidoreductase

- 2 Cytochrome c3+ + L-Lactate ⇌ Pyruvate + 2 H+ + 2 Cytochrome c2+ in the cytosol. (S)-Lactate:ferricytochrome-c 2-oxidoreductase (EC 1.1.2.3), encoded by peg.2379.
Subsystem: Respiratory dehydrogenases 1

- H2O + 2 NAD + UDP-glucose ⇌ 2 NADH + 3 H+ + UDPglucuronate in the cytosol. UDPglucose:NAD+ oxidoreductase (EC 1.1.1.22), encoded by peg.1291.
Subsystem: Lipid A-Ara4N pathway ( Polymyxin resistance )

- Uracil + ribose-5-phosphate ⇌ H2O + Pseudouridine 5'-phosphate in the cytosol. Uracil hydro-lyase (adding D-ribose 5-phosphate) (EC 4.2.1.70), encoded by peg.1408 or (peg.3515 and peg.601).
Subsystem: tRNA processing

- ATP + L-Glutamate + H+ + tRNA-Glu → PPi + AMP + L-Glutamyl-tRNA-Glu in the cytosol. L-Glutamate:tRNA(Glu) ligase (AMP-forming) (EC 6.1.1.17), encoded by peg.3181.
Subsystem: Glu-tRNA(Gln) transamidation

- NAD + Glycerate ⇌ NADH + H+ + Tartronate semialdehyde in the cytosol. (R)-Glycerate:NAD+ oxidoreductase (EC 1.1.1.60), encoded by peg.792.
Subsystem: D-galactarate, D-glucarate and D-glycerate catabolism

- H2O + 6-phospho-D-glucono-1-5-lactone ⇌ H+ + 6-Phospho-D-gluconate in the cytosol. 6-Phospho-D-glucono-1,5-lactone lactonohydrolase (EC 3.1.1.31), encoded by peg.1626.
Subsystem: Entner-Doudoroff Pathway

- O2 + 4 H+ + 4 Cytochrome c2+ ⇌ 2 H2O + 4 Cytochrome c3+ in the cytosol. Ferrocytochrome-c:oxygen oxidoreductase (EC 1.9.3.1), encoded by peg.1988 or peg.2465 or peg.3070 or (peg.3078 and peg.3079) or peg.3776.
Subsystem: Terminal cytochrome C oxidases

- Chorismate → Prephenate in the cytosol. Chorismate pyruvatemutase (EC 5.4.99.5), encoded by peg.2436 or peg.3770.
Subsystem: Chorismate Synthesis

- H2O + GTP → Formate + H+ + 7,8-Dihydroneopterin 3'-triphosphate in the cytosol. GTP 7,8-8,9-dihydrolase (EC 3.5.4.16), encoded by peg.1729 or peg.4266.
Subsystem: tRNA modification Archaea Henri

- (R)-2-Methyl-3-oxopropanoyl-CoA_C25H36N7O19P3S ⇌ Succinyl-CoA in the cytosol. (R)-2-Methyl-3-oxopropanoyl-CoA CoA-carbonylmutase (EC 5.4.99.2), encoded by (peg.2967 and peg.2968) or peg.3609.
- (R)-2-Methyl-3-oxopropanoyl-CoA_C25H36N7O19P3S ⇌ (S)-2-Methyl-3-oxopropanoyl-CoA_C25H36N7O19P3S in the cytosol. (R)-2-Methyl-3-oxopropanoyl-CoA 2-epimerase (EC 5.1.99.1), encoded by peg.2745 or peg.428.
Subsystem: Propionyl-CoA to Succinyl-CoA Module

- H2O + 2 H+ + Urea → CO2 + 2 NH3 in the cytosol. Urea amidohydrolase (EC 3.5.1.5), encoded by peg.821 and peg.822 and peg.823.
Subsystem: Transport of Nickel and Cobalt